Pathway: beta-Alanine metabolism - Treponema brennaborense
KEGG pathway tbe00410
Organism: Treponema brennaborense (Prokaryotes > Bacteria > Spirochaetota > Treponema)
Projected from a reference pathway through KEGG orthologs, so not all of it need apply to this organism.
Only part of this genome's gene assignments is listed here.
Class: Metabolism > Metabolism of other amino acids

## Reactions
3-Aminopropanal => beta-Alanine. 3-Aminopropanal + NAD+ + H2O <=> beta-Alanine + NADH + H+ (R00904, EC 1.2.1.3). Catalysed by aldehyde dehydrogenase (NAD+): Trebr_2411.
4-Aminobutyraldehyde => 4-Aminobutanoate. 4-Aminobutyraldehyde + NAD+ + H2O <=> 4-Aminobutanoate + NADH + H+ (R02549, EC 1.2.1.3). Catalysed by aldehyde dehydrogenase (NAD+): Trebr_2411.
